Murein Biosynthesis in Sandaracinus amylolyticus DSM 53668
Subsystem of EMBL GEMs Sandaracinus amylolyticus DSM 53668, a genome-scale metabolic model of Sandaracinus amylolyticus DSM 53668. It holds 13 reactions and 9 genes.
The model file names no subsystems; reactions are grouped by the subsystem or pathway that their identifiers have in BiGG, VMH, KEGG or MetaCyc, so a group may be only a fragment of its pathway.

reaction | equation | compartment | EC | gene rule | PMID
ACNPLYS: N-Acetylneuraminate pyruvate-lyase | N-Acetyl-D-mannosamine + H2O + Phosphoenolpyruvate => N-Acetylneuraminate + Phosphate | cytosol | 2.5.1.56 | WP_053234306.1 | -
MDDCP5pp: Murein D,D-carboxypeptidase (murein5p3p) (periplasm) | H2O + Two linked disacharide pentapeptide and tripeptide murein units (uncrosslinked, middle of chain) => D-Alanine + Two linked disacharide tetrapeptide and tripeptide murein units (uncrosslinked, middle of chain) | periplasm | 3.4.16.4 | WP_053233602.1 | -
MLDCP2Bpp: Murein L,D-carboxypeptidase (murein4p3p) (periplasm) | H2O + Two linked disacharide tetrapeptide and tripeptide murein units (uncrosslinked, middle of chain) => D-Alanine + Two linked disacharide tripeptide murein units (uncrosslinked, middle of chain) | periplasm | 3.4.17.13 | - | -
MPTG: Murein polymerizing transglycosylase | 2 Undecaprenyl-diphospho-N-acetylmuramoyl-(N-acetylglucosamine)-L-ala-D-glu-meso-2,6-diaminopimeloyl-D-ala-D-ala [cytosol] => 2 H+ [cytosol] + 2 Undecaprenyl diphosphate [cytosol] + Two linked disacharide pentapeptide murein units (uncrosslinked, middle of chain) [periplasm] | several | - | WP_053232577.1 or WP_053234888.1 or WP_083457603.1 or (WP_053234888.1 and WP_083457255.1) | -
MCTP1App: Murein crosslinking transpeptidase 1A:(A2pm->D-ala) (periplasm) | Two linked disacharide pentapeptide murein units (uncrosslinked, middle of chain) => D-Alanine + Two disacharide linked murein units, pentapeptide crosslinked tetrapeptide (A2pm->D-ala) (middle of chain) | periplasm | - | WP_053231925.1 or WP_083457481.1 | -
MDDCP1pp: Murein D,D-carboxypeptidase (murein5px4p) (periplasm) | H2O + Two disacharide linked murein units, pentapeptide crosslinked tetrapeptide (A2pm->D-ala) (middle of chain) => D-Alanine + Two disacharide linked murein units, tetrapeptide corsslinked tetrapeptide (A2pm->D-ala) (middle of chain) | periplasm | 3.4.16.4 | WP_053233602.1 | -
MCTP1Bpp: Murein crosslinking transpeptidase 1B:(A2pm->A2pm) (periplasm) | Two linked disacharide pentapeptide murein units (uncrosslinked, middle of chain) => D-Alanyl-D-alanine + Two disacharide linked murein units, pentapeptide corsslinked tripeptide (A2pm->A2pm) (middle of chain) | periplasm | - | WP_053231925.1 or WP_083457481.1 | -
MDDCP3pp: Murein D,D-carboxypeptidase (murein5p5p) (periplasm) | H2O + Two linked disacharide pentapeptide murein units (uncrosslinked, middle of chain) => D-Alanine + Two linked disacharide pentapeptide and tetrapeptide murein units (uncrosslinked, middle of chain) | periplasm | 3.4.16.4 | WP_053233602.1 | -
MDDCP4pp: Murein D,D-carboxypeptidase (murein5p4p) (periplasm) | H2O + Two linked disacharide pentapeptide and tetrapeptide murein units (uncrosslinked, middle of chain) => D-Alanine + Two linked disacharide tetrapeptide murein units (uncrosslinked, middle of chain) | periplasm | 3.4.16.4 | WP_053233602.1 | -
MLDCP1Bpp: Murein L,D-carboxypeptidase (murein4p4p) (periplasm) | H2O + Two linked disacharide tetrapeptide murein units (uncrosslinked, middle of chain) => D-Alanine + Two linked disacharide tetrapeptide and tripeptide murein units (uncrosslinked, middle of chain) | periplasm | 3.4.17.13 | - | -
MPTG2: Murein polymerizing transglycosylase 2 (three linked units) | Undecaprenyl-diphospho-N-acetylmuramoyl-(N-acetylglucosamine)-L-ala-D-glu-meso-2,6-diaminopimeloyl-D-ala-D-ala [cytosol] + Two linked disacharide pentapeptide murein units (uncrosslinked, middle of chain) [periplasm] => H+ [cytosol] + Undecaprenyl diphosphate [cytosol] + Three linked disacharide pentapeptide murein units (uncrosslinked, middle of chain) [periplasm] | several | - | WP_053234888.1 or WP_053237236.1 or (WP_053234888.1 and WP_083457255.1) | -
MCTP2App: Murein crosslinking transpeptidase 1A:(A2pm->D-ala) (periplasm) | Three linked disacharide pentapeptide murein units (uncrosslinked, middle of chain) => 2 D-Alanine + Three disacharide linked murein units (pentapeptide crosslinked tetrapeptide (A2pm->D-ala) tetrapeptide corsslinked tetrapeptide (A2pm->D-ala)) (middle of chain) | periplasm | - | WP_053231925.1 or WP_083457481.1 | -
MDDCP2pp: Murein D,D-carboxypeptidase (murein5px4px4p) (periplasm) | H2O + Three disacharide linked murein units (pentapeptide crosslinked tetrapeptide (A2pm->D-ala) tetrapeptide corsslinked tetrapeptide (A2pm->D-ala)) (middle of chain) => D-Alanine + Three disacharide linked murein units (tetrapeptide crosslinked tetrapeptide (A2pm->D-ala) & tetrapeptide corsslinked tetrapeptide (A2pm->D-ala)) (middle of chain) | periplasm | 3.4.16.4 | WP_053233602.1 | -

Genes: WP_053234306.1, WP_053231925.1, WP_083457481.1, WP_053233602.1, WP_053232577.1, WP_053234888.1, WP_083457603.1, WP_083457255.1, WP_053237236.1